Organism: Cucumis sativus L.
Source: MapMan bin assignment (PLAZA 5.0)

Subunit XPD (1):
CsaV3_7G028200

Subunit SSL1 (1):
CsaV3_5G005370

Subunit SSL2/XPB (1):
CsaV3_5G002620

Subunit TFB1 (1):
CsaV3_4G027560

Subunit TFB2 (1):
CsaV3_6G050060

Subunit TFB4 (1):
CsaV3_2G009350

Subunit TFB5 (1):
CsaV3_3G003270

MapMan bin: DNA damage response > nucleotide excision repair (NER) > multi-functional TFIIh complex > core module
Identifier: 14.6.3.2
Parent bin: DNA damage response > nucleotide excision repair (NER) > multi-functional TFIIh complex
Child terms with annotated genes: DNA damage response > nucleotide excision repair (NER) > multi-functional TFIIh complex > core module > subunit XPD (1); DNA damage response > nucleotide excision repair (NER) > multi-functional TFIIh complex > core module > subunit SSL1 (1); DNA damage response > nucleotide excision repair (NER) > multi-functional TFIIh complex > core module > subunit SSL2/XPB (1); DNA damage response > nucleotide excision repair (NER) > multi-functional TFIIh complex > core module > subunit TFB1 (1); DNA damage response > nucleotide excision repair (NER) > multi-functional TFIIh complex > core module > subunit TFB2 (1); DNA damage response > nucleotide excision repair (NER) > multi-functional TFIIh complex > core module > subunit TFB4 (1); DNA damage response > nucleotide excision repair (NER) > multi-functional TFIIh complex > core module > subunit TFB5 (1)
